One subsystem of Vibrio_splendidus_S51_bc46__testmultiplegenomes_RAST_fbamodel_SEED_model (TheMEMOLab/SalmonMicrobialGenomeAtlas_SMGA), a genome-scale metabolic model of Vibrio splendidus: 7 reactions and 5 genes.
The model file names no subsystems; reactions are grouped by the subsystem or pathway that their identifiers have in BiGG, VMH, KEGG or MetaCyc, so a group may be only a fragment of its pathway.

reaction | equation | compartment | EC | gene rule | PMID
UDP-N-acetylmuramoyl-L-alanyl-D-glutamyl-L-lysine:alanyl-D-alanine | ATP + Ala-Ala + UDP-N-acetylmuramoyl-L-alanyl-gamma-D-glutamyl-L-lysine → ADP + Phosphate + H+ + UDPMurAc(oyl-L-Ala-D-gamma-Glu-L-Lys-D-Ala-D-Ala) | cytosol_0 | 6.3.2.10 | Vibrio_splendidus_S51_bc46__testmultiplegenomes.RAST.CDS.467 | -
UDPMurAcoyl L Ala D gamma Glu L Lys D Ala D Ala undecaprenyl phosphate phospho N acetylmuramoyl pentapeptide transferase | Undecaprenylphosphate + UDPMurAc(oyl-L-Ala-D-gamma-Glu-L-Lys-D-Ala-D-Ala) ⇌ UMP + MurAc(oyl-L-Ala-D-gamma-Glu-L-Lys-D-Ala-D-Ala)-diphospho- undecaprenol | cytosol_0 | 2.7.8.13 | Vibrio_splendidus_S51_bc46__testmultiplegenomes.RAST.CDS.468 | -
UDP N acetylmuramoyl L alanyl gamma D glutamyl meso 2 6 diaminopimeloyl D alanyl D alanine undecaprenyl phosphate phospho N acetylmuramoyl pentapeptide transferase | Undecaprenylphosphate + UDP-N-acetylmuramoyl-L-alanyl-D-glutamyl-6-carboxy-L-lysyl-D-alanyl- D-alanine ⇌ UMP + Undecaprenyl-diphospho-N-acetylmuramoyl-L-alanyl-D-glutamyl-meso-2-6-diaminopimeloyl-D-alanyl-D-alanine | cytosol_0 | 2.7.8.13 | Vibrio_splendidus_S51_bc46__testmultiplegenomes.RAST.CDS.468 | -
UDP N acetyl D glucosamine undecaprenyl diphospho N acetylmuramoyl L alanyl gamma D glutamyl meso 2 6 diaminopimeloyl D alanyl D alanine 4 beta N acetylglucosaminlytransferase | UDP-N-acetylglucosamine + Undecaprenyl-diphospho-N-acetylmuramoyl-L-alanyl-D-glutamyl-meso-2-6-diaminopimeloyl-D-alanyl-D-alanine ⇌ UDP + Undecaprenyl-diphospho-N-acetylmuramoyl--N-acetylglucosamine-L-ala-D-glu-meso-2-6-diaminopimeloyl-D-ala-D-ala | cytosol_0 | 2.4.1.227 | Vibrio_splendidus_S51_bc46__testmultiplegenomes.RAST.CDS.471 | -
UDP N acetyl D glucosamine N acetyl alpha D muramyloyl L Ala gamma D Glu L Lys D Ala D Ala diphosphoundecaprenol 4 beta N acetylglucosaminlytransferase | UDP-N-acetylglucosamine + MurAc(oyl-L-Ala-D-gamma-Glu-L-Lys-D-Ala-D-Ala)-diphospho- undecaprenol ⇌ UDP + Undecaprenyl-diphospho-N-acetylmuramoyl-(N-acetylglucosamine)-L-alanyl-gamma-D-glutamyl-L-lysyl-D-alanyl-D-alanine | cytosol_0 | 2.4.1.227 | Vibrio_splendidus_S51_bc46__testmultiplegenomes.RAST.CDS.471 | -
Undecaprenyl diphospho N acetylmuramoyl N acetylglucosamine L alanyl gamma D glutamyl L lysyl D alanyl D alanine ammonia ligase ADP forming | ATP + NH3 + Undecaprenyl-diphospho-N-acetylmuramoyl-(N-acetylglucosamine)-L-alanyl-gamma-D-glutamyl-L-lysyl-D-alanyl-D-alanine → ADP + Phosphate + H+ + Undecaprenyl-diphospho-N-acetylmuramoyl-(N-acetylglucosamine)-L-alanyl-D-isoglutaminyl-L-lysyl-D-alanyl-D-alanine | cytosol_0 | 6.3.5.- | Vibrio_splendidus_S51_bc46__testmultiplegenomes.RAST.CDS.85 | -
Undecaprenyl-diphosphate phosphohydrolase | H2O + Bactoprenyl diphosphate → Phosphate + 2 H+ + Undecaprenylphosphate | cytosol_0 | 3.6.1.27 | Vibrio_splendidus_S51_bc46__testmultiplegenomes.RAST.CDS.426 | -

Subsystem: Peptidoglycan biosynthesis